L-valine degradation in Allopontixanthobacter confluentis

Class: Amino-acid degradation. Proteins placed by automatic annotation (unreviewed entries).

Member: 3-hydroxyisobutyrate dehydrogenase (EC 1.1.1.31). Genes: mmsB (GRI44_09070, A0A6L7GHY1)
  3-hydroxy-2-methylpropanoate + NAD(+) = 2-methyl-3-oxopropanoate + NADH + H(+) [RHEA:17681]
